One subsystem of AGORA2 Tannerella forsythia ATCC 43037, a genome-scale metabolic model of Tannerella forsythia ATCC 43037, version 2.01: 8 reactions and 3 genes.

reaction | equation | compartment | EC | gene rule | PMID
(S)-3-Hydroxybutanoyl-coa[c] 3-epimerase | (S)-3-hydroxybutanoyl-CoA(4-) ⇌ (R)-3-hydroxybutanoyl-CoA(4-) | cytosol | 5.1.2.3 | - | -
Vinylacetyl-CoA delta3-delta2-isomerase | 3-Butenoyl-CoA ⇌ crotonoyl-CoA(4-) | cytosol | 5.3.3.3 | g.26084.CDS.1933 | -
acyl-CoA dehydrogenase (butanoyl-CoA) | crotonoyl-CoA(4-) + H+ + NADH → Butanoyl-CoA + NAD+ | cytosol | - | g.26084.CDS.1156 | -
Butyryl-CoA:acetate CoA-transferase | Acetate + Butanoyl-CoA → Acetyl-CoA + Butyrate | cytosol | 2.8.3.8 | - | -
acetyl-CoA: 4-hydroxybutanoate CoA transferase | 4-Hydroxybutanoate + Acetyl-CoA ⇌ 4-Hydroxybutyryl-CoA + Acetate | cytosol | 2.8.3.- | g.26084.CDS.1667 | -
3-hydroxybutyryl-CoA dehydratase | 4-Hydroxybutyryl-CoA ⇌ 3-Butenoyl-CoA + H2O | cytosol | 4.2.1.55 | g.26084.CDS.1933 | -
Conversion of crotonoyl-CoA to butyryl-CoA by Bcd-Etf complex | crotonoyl-CoA(4-) + Oxidized ferredoxin + 2 H+ + 2 NADH ⇌ Butanoyl-CoA + Reduced ferredoxin + 2 NAD+ | cytosol | - | - | -
Ferredoxin:NAD oxidoreductase, generating a proton motive force, periplasmatic | Reduced ferredoxin [cytosol] + NAD+ [cytosol] ⇌ Oxidized ferredoxin [cytosol] + H+ [periplasm] + NADH [cytosol] | several | - | - | -

Genes: g.26084.CDS.1933, g.26084.CDS.1667, g.26084.CDS.1156

Subsystem: Butanoate metabolism